Steroid biosynthesis in Cupriavidus taiwanensis LMG 19424
Subsystem of Path2Models BMID000000140783, a genome-scale metabolic model of Cupriavidus taiwanensis LMG 19424. It holds 3 reactions and 2 genes.
The model assigns no subsystems; reactions are grouped by the KEGG pathway of their KEGG reaction, so a group may be only a fragment of its pathway. Arrows are two-way because the pipeline did not curate directions.

1. farnesyl-diphosphate:farnesyl-diphosphate farnesyltransferase (MNXR59177_i), EC 2.5.1.-, 2.5.1.103, 2.5.1.21, 2.5.1.96
   2 Farnesyl diphosphate <=> diphosphate(3-) + presqualene diphosphate  (intracellular)
   Genes: RALTA_RS16825 [RALTA_B0216] or MetaCyc_GJNE_3435_MONOMER

2. presqualene-diphosphate diphosphate-lyase (reducing, squalene-forming) (MNXR8602_i), EC 1.3.1.-, 1.3.1.96, 2.5.1.21
   H(+) + presqualene diphosphate + NADPH <=> diphosphate(3-) + squalene + NADP(+)  (intracellular)
   Genes: RALTA_RS16825 [RALTA_B0216] or MetaCyc_GJNE_3435_MONOMER

3. squalene,NADPH:oxygen oxidoreductase (2,3-epoxidizing) (MNXR4898_i), EC 1.14.13.132, 1.14.99.7
   H(+) + squalene + dioxygen + NADPH <=> (S)-2,3-epoxysqualene + H2O + NADP(+)  (intracellular)

Genes: RALTA_RS16825, MetaCyc_GJNE_3435_MONOMER